Organism: Calamus simplicifolius
Source: MapMan bin assignment (PLAZA 5.0)

Genes assigned to this bin (9):
CALSI_Maker00040785, CALSI_Maker00007499, CALSI_Maker00016268, CALSI_Maker00019709, CALSI_Maker00007502, CALSI_Maker00035667, CALSI_Maker00040860, CALSI_Maker00022265, CALSI_Maker00024880

MapMan bin: External stimuli response > virus > virus movement > plasmodesmal protein (PDLP)
Identifier: 26.11.1.1
Parent bin: External stimuli response > virus > virus movement
